L-proline biosynthesis in Thermaerobacter marianensis DSM 12885

Class: Amino-acid biosynthesis. Proteins placed by automatic annotation (unreviewed entries).

Sub-pathway: L-proline from L-glutamate 5-semialdehyde
Step 1 of 1: pyrroline-5-carboxylate reductase (EC 1.5.1.2). Genes: proC (Tmar_1439, E6SMR0)
  L-proline + NAD(+) = (S)-1-pyrroline-5-carboxylate + NADH + 2 H(+) [RHEA:14105]
  L-proline + NADP(+) = (S)-1-pyrroline-5-carboxylate + NADPH + 2 H(+) [RHEA:14109]
